Transport, Inner Membrane in Brachybacterium phenoliresistens W13A50
Subsystem of EMBL GEMs Brachybacterium phenoliresistens W13A50, a genome-scale metabolic model of Brachybacterium phenoliresistens W13A50. It holds 102 reactions and 51 genes.
The model file names no subsystems; reactions are grouped by the subsystem or pathway that their identifiers have in BiGG, VMH, KEGG or MetaCyc, so a group may be only a fragment of its pathway.

1. 2-Acyl-sn-glycero-3-phosphatidate (n-C16:0) transporter via facilitated diffusion (periplasm)
   2-hexadecanoyl-sn-glycerol 3-phosphate [periplasm] -> 2-hexadecanoyl-sn-glycerol 3-phosphate [cytosol]

2. 2-Acyl-sn-glycero-3-phosphoethanolamine (n-C12:0) transporter via facilitated diffusion (periplasm)
   2-Acyl-sn-glycero-3-phosphoethanolamine (n-C12:0) [periplasm] -> 2-Acyl-sn-glycero-3-phosphoethanolamine (n-C12:0) [cytosol]

3. 2-Acyl-sn-glycero-3-phosphoethanolamine (n-C14:0) transporter via facilitated diffusion (periplasm)
   2-Acyl-sn-glycero-3-phosphoethanolamine (n-C14:0) [periplasm] -> 2-Acyl-sn-glycero-3-phosphoethanolamine (n-C14:0) [cytosol]

4. 2-Acyl-sn-glycero-3-phosphoethanolamine (n-C14:1) transporter via facilitated diffusion (periplasm)
   2-Acyl-sn-glycero-3-phosphoethanolamine (n-C14:1) [periplasm] -> 2-Acyl-sn-glycero-3-phosphoethanolamine (n-C14:1) [cytosol]

5. 2-Acyl-sn-glycero-3-phosphoethanolamine (n-C16:0) transporter via facilitated diffusion (periplasm)
   2-Acyl-sn-glycero-3-phosphoethanolamine (n-C16:0) [periplasm] -> 2-Acyl-sn-glycero-3-phosphoethanolamine (n-C16:0) [cytosol]

6. 2-Acyl-sn-glycero-3-phosphoethanolamine (n-C16:1) transporter via facilitated diffusion (periplasm)
   2-Acyl-sn-glycero-3-phosphoethanolamine (n-C16:1) [periplasm] -> 2-Acyl-sn-glycero-3-phosphoethanolamine (n-C16:1) [cytosol]

7. 2-Acyl-sn-glycero-3-phosphoethanolamine (n-C18:0) transporter via facilitated diffusion (periplasm)
   2-Acyl-sn-glycero-3-phosphoethanolamine (n-C18:0) [periplasm] -> 2-Acyl-sn-glycero-3-phosphoethanolamine (n-C18:0) [cytosol]

8. 2-Acyl-sn-glycero-3-phosphoethanolamine (n-C18:1) transporter via facilitated diffusion (periplasm)
   2-Acyl-sn-glycero-3-phosphoethanolamine (n-C18:1) [periplasm] -> 2-Acyl-sn-glycero-3-phosphoethanolamine (n-C18:1) [cytosol]

9. 2-Acyl-sn-glycero-3-phosphoglycerol (n-C12:0) transporter via facilitated diffusion (periplasm)
   2-Acyl-sn-glycero-3-phosphoglycerol (n-C12:0) [periplasm] -> 2-Acyl-sn-glycero-3-phosphoglycerol (n-C12:0) [cytosol]

10. 2-Acyl-sn-glycero-3-phosphoglycerol (n-C14:0) transporter via facilitated diffusion (periplasm)
   2-Acyl-sn-glycero-3-phosphoglycerol (n-C14:0) [periplasm] -> 2-Acyl-sn-glycero-3-phosphoglycerol (n-C14:0) [cytosol]

11. 2-Acyl-sn-glycero-3-phosphoglycerol (n-C14:1) transporter via facilitated diffusion (periplasm)
   2-Acyl-sn-glycero-3-phosphoglycerol (n-C14:1) [periplasm] -> 2-Acyl-sn-glycero-3-phosphoglycerol (n-C14:1) [cytosol]

12. 2-Acyl-sn-glycero-3-phosphoglycerol (n-C16:0) transporter via facilitated diffusion (periplasm)
   2-Acyl-sn-glycero-3-phosphoglycerol (n-C16:0) [periplasm] -> 2-Acyl-sn-glycero-3-phosphoglycerol (n-C16:0) [cytosol]

13. 2-Acyl-sn-glycero-3-phosphoglycerol (n-C16:1) transporter via facilitated diffusion (periplasm)
   2-Acyl-sn-glycero-3-phosphoglycerol (n-C16:1) [periplasm] -> 2-Acyl-sn-glycero-3-phosphoglycerol (n-C16:1) [cytosol]

14. 2-Acyl-sn-glycero-3-phosphoglycerol (n-C18:0) transporter via facilitated diffusion (periplasm)
   2-Acyl-sn-glycero-3-phosphoglycerol (n-C18:0) [periplasm] -> 2-Acyl-sn-glycero-3-phosphoglycerol (n-C18:0) [cytosol]

15. 2-Acyl-sn-glycero-3-phosphoglycerol (n-C18:1) transporter via facilitated diffusion (periplasm)
   2-Acyl-sn-glycero-3-phosphoglycerol (n-C18:1) [periplasm] -> 2-Acyl-sn-glycero-3-phosphoglycerol (n-C18:1) [cytosol]

16. 3,4DHBZ1t LPAREN pp RPAREN
   H+ [periplasm] + 3,4-Dihydroxybenzoate [periplasm] <-> H+ [cytosol] + 3,4-Dihydroxybenzoate [cytosol]
   Genes: WP_084148367.1

17. 4 hydroxyphenylacetate transport in via proton symport periplasm
   H+ [periplasm] + 4-Hydroxyphenylacetate [periplasm] -> H+ [cytosol] + 4-Hydroxyphenylacetate [cytosol]
   Genes: WP_038370880.1 or WP_051486977.1 or WP_084148150.1

18. 5-Dehydro-D-gluconate transport via proton symport, reversible (periplasm)
   5-Dehydro-D-gluconate [periplasm] + H+ [periplasm] <-> 5-Dehydro-D-gluconate [cytosol] + H+ [cytosol]
   Genes: WP_038372022.1

19. N-Acetyl-D-glucosamine transport via PEP:Pyr PTS  (periplasm)
   Phosphoenolpyruvate [cytosol] + N-Acetyl-D-glucosamine [periplasm] -> N-Acetyl-D-glucosamine 6-phosphate [cytosol] + Pyruvate [cytosol]
   Genes: WP_038371759.1 and WP_051486675.1

20. Adenine transport via proton symport (reversible) (periplasm)
   Adenine [periplasm] + H+ [periplasm] <-> Adenine [cytosol] + H+ [cytosol]
   Genes: WP_038373280.1

21. L-alanine transport in via proton symport (periplasm)
   L-Alanine [periplasm] + H+ [periplasm] -> L-Alanine [cytosol] + H+ [cytosol]
   Genes: WP_038374504.1

22. L-arginine transport out via proton antiport (cytoplasm to periplasm)
   L-Arginine [cytosol] + H+ [periplasm] -> H+ [cytosol] + L-Arginine [periplasm]
   Genes: WP_051486541.1

23. Arsenite transporter via sodium antiport (periplasm)
   Arsenite [cytosol] + Sodium [periplasm] -> Sodium [cytosol] + Arsenite [periplasm]
   Genes: WP_038371901.1

24. Beta-alanine transport in via proton symport (periplasm)
   Beta-Alanine [periplasm] + H+ [periplasm] -> Beta-Alanine [cytosol] + H+ [cytosol]
   Genes: WP_038374504.1

25. Cellobiose transport via PEPPyr PTS
   Phosphoenolpyruvate [cytosol] + Cellobiose [extracellular space] -> Pyruvate [cytosol] + 6pgg c [cytosol]

26. Choline transport via proton symport (periplasm)
   Choline [periplasm] + H+ [periplasm] -> Choline [cytosol] + H+ [cytosol]
   Genes: WP_084148362.1

27. D-carnitine outward transport (H+ antiport)
   D-Carnitine [periplasm] + H+ [periplasm] <-> D-Carnitine [cytosol] + H+ [cytosol]
   Genes: WP_084148372.1

28. L-carnitine outward transport (H+ antiport)
   L-Carnitine [periplasm] + H+ [periplasm] <-> L-Carnitine [cytosol] + H+ [cytosol]
   Genes: WP_084148372.1

29. Cytosine transport in via proton symport (periplasm)
   Cytosine [periplasm] + H+ [periplasm] -> Cytosine [cytosol] + H+ [cytosol]
   Genes: WP_038373027.1

30. Crotonobetaine transport via ABC system (periplasm)
   ATP [cytosol] + H2O [cytosol] + Crotonobetaine [periplasm] -> ADP [cytosol] + Crotonobetaine [cytosol] + H+ [cytosol] + Phosphate [cytosol]

31. Cronobetaine outward transport (H+ antiport)
   Crotonobetaine [periplasm] + H+ [periplasm] <-> Crotonobetaine [cytosol] + H+ [cytosol]
   Genes: WP_084148372.1

32. L-cysteine uptake via ABC system (periplasm), EC 3.6.3.21
   ATP [cytosol] + H2O [cytosol] + L-Cysteine [periplasm] -> ADP [cytosol] + L-Cysteine [cytosol] + H+ [cytosol] + Phosphate [cytosol]
   Genes: WP_038374659.1 and WP_038374661.1 and WP_084148696.1

33. D-alanine transport in via proton symport (periplasm)
   D-Alanine [periplasm] + H+ [periplasm] -> D-Alanine [cytosol] + H+ [cytosol]
   Genes: WP_038374504.1

34. D-serine transport in via proton symport (periplasm)
   H+ [periplasm] + D-Serine [periplasm] -> H+ [cytosol] + D-Serine [cytosol]
   Genes: WP_038374504.1

35. Iron (II) transport via ABC system (GTP) (periplasm)
   GTP [cytosol] + H2O [cytosol] + Fe2+ [periplasm] -> Fe2+ [cytosol] + GDP [cytosol] + H+ [cytosol] + Phosphate [cytosol]
   Genes: WP_038370685.1

36. Iron (III) transport via ABC system (GTP) (periplasm)
   GTP [cytosol] + H2O [cytosol] + Fe3+ [periplasm] -> Fe3+ [cytosol] + GDP [cytosol] + H+ [cytosol] + Phosphate [cytosol]
   Genes: WP_038370685.1

37. Enterochelin transport2 via ABC system periplasm
   ATP [cytosol] + Enterochelin [cytosol] + H2O [cytosol] -> ADP [cytosol] + H+ [cytosol] + Phosphate [cytosol] + Enterochelin [periplasm]
   Genes: WP_038371520.1

38. D-gluconate transport via proton symport, reversible (periplasm)
   D-Gluconate [periplasm] + H+ [periplasm] <-> D-Gluconate [cytosol] + H+ [cytosol]
   Genes: WP_038371663.1 or WP_038372022.1

39. D-glucuronate transport via proton symport, reversible (periplasm)
   D-Glucuronate [periplasm] + H+ [periplasm] <-> D-Glucuronate [cytosol] + H+ [cytosol]
   Genes: WP_038372920.1 or WP_084148150.1

40. L-glutamate transport via proton symport, reversible (periplasm)
   L-Glutamate [periplasm] + H+ [periplasm] <-> L-Glutamate [cytosol] + H+ [cytosol]
   Genes: WP_084148440.1

41. Glycine betaine transport via proton symport (periplasm)
   Glycine betaine [periplasm] + H+ [periplasm] -> Glycine betaine [cytosol] + H+ [cytosol]
   Genes: WP_084148372.1

42. Glycerol-3-phosphate : phosphate antiporter (periplasm)
   Phosphate [cytosol] + Glycerol 3-phosphate [periplasm] -> Glycerol 3-phosphate [cytosol] + Phosphate [periplasm]
   Genes: WP_038373390.1

43. Glycerol transport via channel (periplasm)
   Glycerol [cytosol] <-> Glycerol [periplasm]
   Genes: none (spontaneous)

44. Glycine transport in via proton symport (periplasm)
   Glycine [periplasm] + H+ [periplasm] -> Glycine [cytosol] + H+ [cytosol]
   Genes: WP_038374504.1

45. H2O transport via diffusion (periplasm)
   H2O [periplasm] <-> H2O [cytosol]
   Genes: WP_038374281.1 (can also be spontaneous)

46. 3-hydroxycinnamic acid transport via proton symport, reversible (periplasm)
   3-hydroxycinnamic acid [periplasm] + H+ [periplasm] <-> 3-hydroxycinnamic acid [cytosol] + H+ [cytosol]
   Genes: WP_084148367.1

47. Hexanoate transport via proton symport, reversible (periplasm)
   H+ [periplasm] + Hexanoate (n-C6:0) [periplasm] <-> H+ [cytosol] + Hexanoate (n-C6:0) [cytosol]

48. L-histidine reversible transport via proton symport (periplasm)
   H+ [periplasm] + L-Histidine [periplasm] <-> H+ [cytosol] + L-Histidine [cytosol]
   Genes: WP_038374504.1

49. L-idonate transport via proton symport, reversible (periplasm), EC 3.6.3
   H+ [periplasm] + L-Idonate [periplasm] <-> H+ [cytosol] + L-Idonate [cytosol]
   Genes: WP_038372022.1

50. Na+/myo-inositol symporter (periplasm)
   Myo-Inositol [periplasm] + Sodium [periplasm] -> Myo-Inositol [cytosol] + Sodium [cytosol]
   Genes: WP_038374447.1

51. Lactose transport via proton aniport (periplasm)
   Lactose [cytosol] + H+ [periplasm] -> H+ [cytosol] + Lactose [periplasm]
   Genes: WP_038371043.1 or WP_038371689.1 or WP_084148285.1

52. L-lysine transport out via proton antiport (cytoplasm to periplasm)
   L-Lysine [cytosol] + H+ [periplasm] -> H+ [cytosol] + L-Lysine [periplasm]
   Genes: WP_051486541.1 or WP_084148574.1

53. S-methylmethionine permease (periplasm)
   H+ [periplasm] + S-Methyl-L-methionine [periplasm] -> H+ [cytosol] + S-Methyl-L-methionine [cytosol]
   Genes: WP_084148270.1

54. Manganese (Mn+2) transport in via proton symport (periplasm)
   H+ [periplasm] + Mn2+ [periplasm] -> H+ [cytosol] + Mn2+ [cytosol]
   Genes: WP_038374700.1 and WP_084148701.1 and WP_084148702.1

55. Phosphatidate transport via ABC system (n-C16:0, periplasm)
   ATP [cytosol] + H2O [cytosol] + 1,2-dihexadecanoyl-sn-glycerol 3-phosphate [cytosol] -> ADP [cytosol] + H+ [cytosol] + Phosphate [cytosol] + 1,2-dihexadecanoyl-sn-glycerol 3-phosphate [periplasm]
   Genes: WP_051487195.1

56. Phosphatidylethanolamine transport via ABC system (n-C12:0, periplasm)
   ATP [cytosol] + H2O [cytosol] + Phosphatidylethanolamine (didodecanoyl, n-C12:0) [cytosol] -> ADP [cytosol] + H+ [cytosol] + Phosphate [cytosol] + Phosphatidylethanolamine (didodecanoyl, n-C12:0) [periplasm]
   Genes: WP_051486725.1 or WP_051487195.1

57. Phosphatidylethanolamine transport via ABC system (n-C14:0, periplasm)
   ATP [cytosol] + H2O [cytosol] + Phosphatidylethanolamine (ditetradecanoyl, n-C14:0) [cytosol] -> ADP [cytosol] + H+ [cytosol] + Phosphate [cytosol] + Phosphatidylethanolamine (ditetradecanoyl, n-C14:0) [periplasm]
   Genes: WP_051487195.1

58. Phosphatidylethanolamine transport via ABC system (n-C14:1, periplasm)
   ATP [cytosol] + H2O [cytosol] + Phosphatidylethanolamine (ditetradec-7-enoyl, n-C14:1) [cytosol] -> ADP [cytosol] + H+ [cytosol] + Phosphate [cytosol] + Phosphatidylethanolamine (ditetradec-7-enoyl, n-C14:1) [periplasm]
   Genes: WP_051487195.1

59. Phosphatidylethanolamine transport via ABC system (n-C16:0, periplasm)
   ATP [cytosol] + H2O [cytosol] + Phosphatidylethanolamine (dihexadecanoyl, n-C16:0) [cytosol] -> ADP [cytosol] + H+ [cytosol] + Phosphate [cytosol] + Phosphatidylethanolamine (dihexadecanoyl, n-C16:0) [periplasm]
   Genes: WP_051486725.1 or WP_051487195.1

60. Phosphatidylethanolamine transport via ABC system (n-C16:1, periplasm)
   ATP [cytosol] + H2O [cytosol] + Phosphatidylethanolamine (dihexadec-9enoyl, n-C16:1) [cytosol] -> ADP [cytosol] + H+ [cytosol] + Phosphate [cytosol] + Phosphatidylethanolamine (dihexadec-9enoyl, n-C16:1) [periplasm]
   Genes: WP_051486725.1 or WP_051487195.1

61. Phosphatidylethanolamine transport via ABC system (n-C18:0, periplasm)
   ATP [cytosol] + H2O [cytosol] + Phosphatidylethanolamine (dioctadecanoyl, n-C18:0) [cytosol] -> ADP [cytosol] + H+ [cytosol] + Phosphate [cytosol] + Phosphatidylethanolamine (dioctadecanoyl, n-C18:0) [periplasm]
   Genes: WP_051486725.1 or WP_051487195.1

62. Phosphatidylethanolamine transport via ABC system (n-C18:1, periplasm)
   ATP [cytosol] + H2O [cytosol] + Phosphatidylethanolamine (dioctadec-11-enoyl, n-C18:1) [cytosol] -> ADP [cytosol] + H+ [cytosol] + Phosphate [cytosol] + Phosphatidylethanolamine (dioctadec-11-enoyl, n-C18:1) [periplasm]
   Genes: WP_051486725.1 or WP_051487195.1

63. Phosphatidylglycerol transport via ABC system (n-C12:0, periplasm)
   ATP [cytosol] + H2O [cytosol] + Phosphatidylglycerol (didodecanoyl, n-C12:0) [cytosol] -> ADP [cytosol] + H+ [cytosol] + Phosphate [cytosol] + Phosphatidylglycerol (didodecanoyl, n-C12:0) [periplasm]
   Genes: WP_051487195.1

64. Phosphatidylglycerol transport via ABC system (n-C14:0, periplasm)
   ATP [cytosol] + H2O [cytosol] + Phosphatidylglycerol (ditetradecanoyl, n-C14:0) [cytosol] -> ADP [cytosol] + H+ [cytosol] + Phosphate [cytosol] + Phosphatidylglycerol (ditetradecanoyl, n-C14:0) [periplasm]
   Genes: WP_051487195.1

65. Phosphatidylglycerol transport via ABC system (n-C14:1, periplasm)
   ATP [cytosol] + H2O [cytosol] + Phosphatidylglycerol (ditetradec-7-enoyl, n-C14:1) [cytosol] -> ADP [cytosol] + H+ [cytosol] + Phosphate [cytosol] + Phosphatidylglycerol (ditetradec-7-enoyl, n-C14:1) [periplasm]
   Genes: WP_051487195.1

66. Phosphatidylglycerol transport via ABC system (n-C16:0, periplasm)
   ATP [cytosol] + H2O [cytosol] + Phosphatidylglycerol (dihexadecanoyl, n-C16:0) [cytosol] -> ADP [cytosol] + H+ [cytosol] + Phosphate [cytosol] + Phosphatidylglycerol (dihexadecanoyl, n-C16:0) [periplasm]
   Genes: WP_051487195.1

67. Phosphatidylglycerol transport via ABC system (n-C16:1, periplasm)
   ATP [cytosol] + H2O [cytosol] + Phosphatidylglycerol (dihexadec-9-enoyl, n-C16:1) [cytosol] -> ADP [cytosol] + H+ [cytosol] + Phosphate [cytosol] + Phosphatidylglycerol (dihexadec-9-enoyl, n-C16:1) [periplasm]
   Genes: WP_051487195.1

68. Phosphatidylglycerol transport via ABC system (n-C18:0, periplasm)
   ATP [cytosol] + H2O [cytosol] + Phosphatidylglycerol (dioctadecanoyl, n-C18:0) [cytosol] -> ADP [cytosol] + H+ [cytosol] + Phosphate [cytosol] + Phosphatidylglycerol (dioctadecanoyl, n-C18:0) [periplasm]
   Genes: WP_051487195.1

69. Phosphatidylglycerol transport via ABC system (n-C18:1, periplasm)
   ATP [cytosol] + H2O [cytosol] + Phosphatidylglycerol (dioctadec-11-enoyl, n-C18:1) [cytosol] -> ADP [cytosol] + H+ [cytosol] + Phosphate [cytosol] + Phosphatidylglycerol (dioctadec-11-enoyl, n-C18:1) [periplasm]
   Genes: WP_051487195.1

70. Phosphatidylglycerophosphate transport via ABC system (n-C12:0, periplasm)
   ATP [cytosol] + H2O [cytosol] + Phosphatidylglycerophosphate (didodecanoyl, n-C12:0) [cytosol] -> ADP [cytosol] + H+ [cytosol] + Phosphate [cytosol] + Phosphatidylglycerophosphate (didodecanoyl, n-C12:0) [periplasm]
   Genes: WP_051486725.1 or WP_051487195.1

71. Phosphatidylglycerophosphate transport via ABC system (n-C14:0, periplasm)
   ATP [cytosol] + H2O [cytosol] + Phosphatidylglycerophosphate (ditetradecanoyl, n-C14:0) [cytosol] -> ADP [cytosol] + H+ [cytosol] + Phosphate [cytosol] + Phosphatidylglycerophosphate (ditetradecanoyl, n-C14:0) [periplasm]
   Genes: WP_051487195.1

72. Phosphatidylglycerophosphate transport via ABC system (n-C14:1, periplasm)
   ATP [cytosol] + H2O [cytosol] + Phosphatidylglycerophosphate (ditetradec-7-enoyl, n-C14:1) [cytosol] -> ADP [cytosol] + H+ [cytosol] + Phosphate [cytosol] + Phosphatidylglycerophosphate (ditetradec-7-enoyl, n-C14:1) [periplasm]
   Genes: WP_051487195.1

73. Phosphatidylglycerophosphate transport via ABC system (n-C16:0, periplasm)
   ATP [cytosol] + H2O [cytosol] + Phosphatidylglycerophosphate (dihexadecanoyl, n-C16:0) [cytosol] -> ADP [cytosol] + H+ [cytosol] + Phosphate [cytosol] + Phosphatidylglycerophosphate (dihexadecanoyl, n-C16:0) [periplasm]
   Genes: WP_051486725.1 or WP_051487195.1

74. Phosphatidylglycerophosphate transport via ABC system (n-C16:1, periplasm)
   ATP [cytosol] + H2O [cytosol] + Phosphatidylglycerophosphate (dihexadec-9-enoyl, n-C16:1) [cytosol] -> ADP [cytosol] + H+ [cytosol] + Phosphate [cytosol] + Phosphatidylglycerophosphate (dihexadec-9-enoyl, n-C16:1) [periplasm]
   Genes: WP_051486725.1 or WP_051487195.1

75. Phosphatidylglycerophosphate transport via ABC system (n-C18:0, periplasm)
   ATP [cytosol] + H2O [cytosol] + Phosphatidylglycerophosphate (dioctadecanoyl, n-C18:0) [cytosol] -> ADP [cytosol] + H+ [cytosol] + Phosphate [cytosol] + Phosphatidylglycerophosphate (dioctadecanoyl, n-C18:0) [periplasm]
   Genes: WP_051486725.1 or WP_051487195.1

76. Phosphatidylglycerophosphate transport via ABC system (n-C18:1, periplasm)
   ATP [cytosol] + H2O [cytosol] + Phosphatidylglycerophosphate (dioctadec-11-enoyl, n-C18:1) [cytosol] -> ADP [cytosol] + H+ [cytosol] + Phosphate [cytosol] + Phosphatidylglycerophosphate (dioctadec-11-enoyl, n-C18:1) [periplasm]
   Genes: WP_051486725.1 or WP_051487195.1

77. Protoheme transport via ABC system (periplasm), EC 3.6.3.41
   ATP [cytosol] + H2O [cytosol] + Protoheme [cytosol] -> ADP [cytosol] + H+ [cytosol] + Phosphate [cytosol] + Protoheme [periplasm]

78. L-phenylalanine reversible transport via proton symport (periplasm)
   H+ [periplasm] + L-Phenylalanine [periplasm] <-> H+ [cytosol] + L-Phenylalanine [cytosol]
   Genes: WP_038374504.1

79. Inorganic diphosphatase (one proton translocation) (periplasm), EC 3.6.1.1
   H2O [cytosol] + Diphosphate [cytosol] -> 2 Phosphate [cytosol] + H+ [periplasm]
   Genes: WP_038372185.1

80. Na+/Propionate symporter (periplasm)
   Sodium [periplasm] + Propionate (n-C3:0) [periplasm] -> Sodium [cytosol] + Propionate (n-C3:0) [cytosol]
   Genes: WP_038370992.1

81. L-proline reversible transport via proton symport (periplasm)
   H+ [periplasm] + L-Proline [periplasm] <-> H+ [cytosol] + L-Proline [cytosol]
   Genes: WP_038374504.1 or WP_084148372.1

82. Na+/Proline-L symporter (periplasm)
   Sodium [periplasm] + L-Proline [periplasm] -> Sodium [cytosol] + L-Proline [cytosol]
   Genes: WP_038370992.1

83. D-ribose transport via ABC system (periplasm), EC 3.6.3.17
   ATP [cytosol] + H2O [cytosol] + D-Ribose [periplasm] -> ADP [cytosol] + H+ [cytosol] + Phosphate [cytosol] + D-Ribose [cytosol]
   Genes: WP_038372823.1

84. Salmochelin S4 transport via ABC system periplasm
   ATP [cytosol] + H2O [cytosol] + Salmochelin-S4 [cytosol] -> ADP [cytosol] + H+ [cytosol] + Phosphate [cytosol] + Salmochelin-S4 [periplasm]
   Genes: WP_038371520.1

85. L-serine reversible transport via proton symport (periplasm)
   H+ [periplasm] + L-Serine [periplasm] <-> H+ [cytosol] + L-Serine [cytosol]

86. L-serine via sodium symport (periplasm)
   Sodium [periplasm] + L-Serine [periplasm] -> Sodium [cytosol] + L-Serine [cytosol]
   Genes: WP_038372393.1

87. Shikimate transport in via proton symport (periplasm)
   H+ [periplasm] + Shikimate [periplasm] -> H+ [cytosol] + Shikimate [cytosol]
   Genes: WP_038372169.1 or WP_084148436.1

88. L-tryptophan reversible transport via proton symport (periplasm)
   H+ [periplasm] + L-Tryptophan [periplasm] <-> H+ [cytosol] + L-Tryptophan [cytosol]
   Genes: WP_038374504.1

89. L-tyrosine reversible transport via proton symport (periplasm)
   H+ [periplasm] + L-Tyrosine [periplasm] <-> H+ [cytosol] + L-Tyrosine [cytosol]
   Genes: WP_038374504.1

90. Uracil transport in via proton symport (periplasm)
   H+ [periplasm] + Uracil [periplasm] -> H+ [cytosol] + Uracil [cytosol]
   Genes: WP_038374204.1

91. L-arabinose transport via proton symport (periplasm)
   L-Arabinose [periplasm] + H+ [periplasm] <-> L-Arabinose [cytosol] + H+ [cytosol]
   Genes: WP_038373405.1

92. L-arabinose transport via proton antiport (periplasm)
   L-Arabinose [cytosol] + H+ [periplasm] -> H+ [cytosol] + L-Arabinose [periplasm]
   Genes: WP_038371689.1 or WP_084148285.1

93. Arsenate reversible transport via symport (periplasm)
   H+ [periplasm] + Arsenate [periplasm] <-> Arsenate [cytosol] + H+ [cytosol]
   Genes: WP_051486727.1

94. Arsenate transporter via sodium antiport (periplasm)
   Arsenate [cytosol] + Sodium [periplasm] -> Sodium [cytosol] + Arsenate [periplasm]
   Genes: WP_038371901.1

95. D-arabinose transport via proton symport (periplasm)
   H+ [periplasm] + D Arabinose [periplasm] -> H+ [cytosol] + D Arabinose [cytosol]
   Genes: WP_038373405.1

96. D-arabinose transport via proton antiport (periplasm)
   H+ [periplasm] + D Arabinose [cytosol] -> H+ [cytosol] + D Arabinose [periplasm]
   Genes: WP_038371689.1 or WP_084148576.1

97. Glutathione export via ABC system (cytoplasm to periplasm)
   ATP [cytosol] + Reduced glutathione [cytosol] + H2O [cytosol] -> ADP [cytosol] + H+ [cytosol] + Phosphate [cytosol] + Reduced glutathione [periplasm]
   Genes: WP_084148519.1

98. Reduced glutathione via ABC system (periplasm)
   ATP [cytosol] + H2O [cytosol] + Reduced glutathione [periplasm] -> ADP [cytosol] + Reduced glutathione [cytosol] + H+ [cytosol] + Phosphate [cytosol]
   Genes: WP_038370946.1 and WP_038370948.1 and WP_038371217.1 and WP_084148290.1

99. Melibiose transport in via symport (periplasm)
   H+ [periplasm] + Melibiose [periplasm] -> H+ [cytosol] + Melibiose [cytosol]

100. Melibiose transport in via antiport (periplasm)
   Melibiose [cytosol] + H+ [periplasm] -> H+ [cytosol] + Melibiose [periplasm]
   Genes: WP_038371689.1 or WP_084148285.1

101. L-threonine efflux transport via proton antiport (periplasm)
   L-Threonine [cytosol] + H+ [periplasm] -> H+ [cytosol] + L-Threonine [periplasm]
   Genes: WP_084148209.1

102. L-threonine  via sodium symport (periplasm)
   Sodium [periplasm] + L-Threonine [periplasm] -> Sodium [cytosol] + L-Threonine [cytosol]
   Genes: WP_038372393.1